Pathway: Glycerolipid metabolism - Avibacterium volantium
KEGG pathway avt00561
Organism: Avibacterium volantium (Prokaryotes > Bacteria > other Gammaproteobacteria > Avibacterium)
Derived from the reference map by orthology, which does not show that the pathway is active here.
Class: Metabolism > Lipid metabolism

## Reactions
  sn-Glycerol 3-phosphate => 1-Acyl-sn-glycerol 3-phosphate. sn-Glycerol 3-phosphate + Acyl-CoA <=> 1-Acyl-sn-glycerol 3-phosphate + CoA (R00851, EC 2.3.1.15). Catalysed by glycerol-3-phosphate O-acyltransferase: plsB (NCTC3438_00953).
  1-Acyl-sn-glycerol 3-phosphate => Phosphatidate. Phosphatidate + CoA <=> 1-Acyl-sn-glycerol 3-phosphate + Acyl-CoA (R02241, EC 2.3.1.51). Catalysed by 1-acyl-sn-glycerol-3-phosphate acyltransferase: plsC (NCTC3438_00876).
  Glycerol => sn-Glycerol 3-phosphate. ATP + Glycerol <=> ADP + sn-Glycerol 3-phosphate (R00847, EC 2.7.1.30). Catalysed by glycerol kinase: glpK_2 (NCTC3438_00807).
  Acyl phosphate + sn-Glycerol 3-phosphate => 1-Acyl-sn-glycerol 3-phosphate. Acyl phosphate + sn-Glycerol 3-phosphate <=> 1-Acyl-sn-glycerol 3-phosphate + Orthophosphate (R12241, EC 2.3.1.275). Catalysed by acyl phosphate:glycerol-3-phosphate acyltransferase: plsY (NCTC3438_00179).
  1,2-Diacyl-sn-glycerol => Phosphatidate. ATP + 1,2-Diacyl-sn-glycerol <=> ADP + Phosphatidate (R02240, EC 2.7.1.107). Catalysed by diacylglycerol kinase (ATP): dgkA (NCTC3438_00533).
  D-Glycerate => 2-Phospho-D-glycerate. D-Glycerate + ATP <=> 2-Phospho-D-glycerate + ADP (R08572, EC 2.7.1.165). Catalysed by glycerate 2-kinase: glxK (NCTC3438_01050).
  Acyl-[acyl-carrier protein] => Acyl phosphate. Acyl-[acyl-carrier protein] + Orthophosphate <=> Acyl phosphate + Acyl-carrier protein (R12240, EC 2.3.1.274). Catalysed by phosphate acyltransferase: plsX (NCTC3438_02121).
